KBase model GCF_000021805.1: Glycerolipid metabolism
Organism: Rippkaea orientalis PCC 8801
3 reactions and 3 genes.
The model file names no subsystems; reactions are grouped by the subsystem or pathway that their identifiers have in BiGG, VMH, KEGG or MetaCyc, so a group may be only a fragment of its pathway.

1. glycerol:NAD+ 2-oxidoreductase, EC 1.1.1.6
   NAD + Glycerol <=> NADH + H+ + Glycerone  (cytosol)
   Genes: PCC8801_RS00440
   KEGG R01034

2. ATP:glycerol 3-phosphotransferase, EC 2.7.1.30
   ATP + Glycerol <=> ADP + H+ + Glycerol-3-phosphate  (cytosol)
   Genes: PCC8801_RS05800
   KEGG R00847

3. Glycerol:NAD+ oxidoreductase, EC 1.1.1.-, 1.1.1.1, 1.1.1.21
   NAD + Glycerol <=> NADH + H+ + D-Glyceraldehyde  (cytosol)
   Genes: PCC8801_RS07055
   KEGG R01036